676721344 targets
Sisymbrium irio, PlantRegMap

Method: promoter scan with the factor's binding motif, no further support

Genes with the motif in their promoter (376):
676723856, 676758728, 676781588, 676793298, 676754742, 676771568, 676782796, 676712358, 676759144, 676739006, 676742102, 676761730, 676756546, 676779732, 676768590, 676712138, 676738946, 676792340, 676758332, 676724666, 676770982, 676705144, 676739704, 676767156, 676738546,
676763124, 676716532, 676738598, 676722178, 676777318, 676773724, 676741494, 676736354, 676781366, 676762654, 676755430, 676702642, 676783910, 676726708, 676785132, 676739540, 676748536, 676759532, 676700144, 676776196, 676787174, 676718004, 676748890, 676722872, 676746726,
676753766, 676705046, 676766846, 676744438, 676757030, 676780326, 676753626, 676732568, 676778654, 676787042, 676787104, 676741484, 676792060, 676780364, 676699076, 676765334, 676706546, 676710608, 676727116, 676723162, 676773608, 676707184, 676708574, 676780812, 676775180,
676782098, 676727712, 676769912, 676741106, 676746002, 676729440, 676761082, 676754478, 676783050, 676771226, 676786756, 676759650, 676788566, 676784330, 676716236, 676701648, 676759618, 676725756, 676699796, 676784534, 676748914, 676787242, 676727740, 676773000, 676748522,
676712628, 676771098, 676785030, 676707212, 676730734, 676763804, 676773292, 676739460, 676695562, 676737496, 676721722, 676745006, 676765568, 676748630, 676734878, 676737894, 676751446, 676733244, 676757628, 676769230, 676713316, 676720028, 676746472, 676711286, 676727096,
676754104, 676745928, 676762464, 676791144, 676728102, 676780466, 676738914, 676713474, 676740008, 676712696, 676790020, 676751246, 676793300, 676792450, 676793990, 676738830, 676714192, 676734030, 676721786, 676710600, 676785976, 676766070, 676734590, 676701842, 676777202,
676747256, 676708760, 676743410, 676749916, 676770500, 676783686, 676781582, 676786662, 676780444, 676721400, 676729672, 676763412, 676760626, 676766356, 676745080, 676716244, 676754466, 676720756, 676747918, 676757434, 676713332, 676756410, 676744250, 676775018, 676754650,
676716794, 676704900, 676732532, 676713696, 676723968, 676738142, 676721338, 676771464, 676752180, 676758854, 676760992, 676790202, 676786942, 676760628, 676784770, 676778360, 676770760, 676715310, 676755006, 676764938, 676770186, 676787958, 676779940, 676725488, 676732288,
676720702, 676775188, 676717950, 676697558, 676769910, 676768504, 676727392, 676779942, 676708962, 676791998, 676779934, 676709890, 676732968, 676769284, 676778088, 676784086, 676725338, 676758618, 676741136, 676738854, 676762286, 676723402, 676699948, 676745904, 676701164,
676770698, 676708256, 676775052, 676790964, 676702976, 676767060, 676789012, 676739514, 676756356, 676735418, 676716870, 676779932, 676788656, 676722508, 676702200, 676707286, 676710602, 676793174, 676763602, 676716910, 676749098, 676707284, 676721898, 676785194, 676773076,
676787722, 676746122, 676789730, 676762652, 676707294, 676784836, 676771080, 676783082, 676696768, 676712698, 676755464, 676746232, 676778652, 676723450, 676705520, 676776876, 676777804, 676732420, 676786344, 676778388, 676767860, 676761548, 676770294, 676747752, 676748482,
676770782, 676716302, 676698440, 676719450, 676735072, 676728528, 676741812, 676794012, 676775774, 676722176, 676767030, 676734548, 676758984, 676792880, 676771584, 676755508, 676735524, 676766598, 676729726, 676744998, 676779314, 676775938, 676768346, 676763198, 676711882,
676773954, 676792086, 676738448, 676794716, 676747650, 676741512, 676696546, 676707044, 676745532, 676728762, 676757034, 676760608, 676732876, 676748576, 676775196, 676707332, 676790060, 676760308, 676715990, 676758510, 676774346, 676770362, 676776844, 676713576, 676792198,
676747772, 676741770, 676768538, 676741012, 676789260, 676708746, 676766894, 676706288, 676746906, 676768090, 676718434, 676759316, 676751826, 676705350, 676779772, 676756408, 676754052, 676738494, 676738098, 676703650, 676714792, 676750488, 676733220, 676739394, 676725368,
676794122, 676786474, 676794744, 676767278, 676755634, 676721402, 676707988, 676748526, 676756582, 676776922, 676791016, 676751460, 676713034, 676697556, 676761700, 676772876, 676745612, 676730366, 676712714, 676737264, 676780042, 676780464, 676747138, 676716844, 676769966,
676762476
